# Photosynthesis > photophosphorylation > chlororespiration > NADH dehydrogenase-like (NDH) complex > electron donor-binding subcomplex E > component NdhV

Organism: Triticum aestivum
Source: MapMan bin assignment (PLAZA 5.0)

Genes assigned to this bin (3):
- LOC123041001 (uncharacterized LOC123041001)
- LOC123185002 (uncharacterized LOC123185002)
- LOC123052127 (uncharacterized LOC123052127)

Identifier: 1.1.8.1.5.4
Parent bin: Photosynthesis > photophosphorylation > chlororespiration > NADH dehydrogenase-like (NDH) complex > electron donor-binding subcomplex E
